One subsystem of Path2Models BMID000000141859, a genome-scale metabolic model of Malassezia globosa (strain ATCC MYA-4612 / CBS 7966): 11 reactions and 14 genes.
The model assigns no subsystems; reactions are grouped by the KEGG pathway of their KEGG reaction, so a group may be only a fragment of its pathway. Arrows are two-way because the pipeline did not curate directions.

1. R05982_c, EC 3.2.1.113
   4 H2O + MNXM6479 ⇌ 4 D-mannopyranose + MNXM9328  (intracellular)
   Genes: MGL_1324 or MGL_4045

2. alpha 1,2-mannosyloligosaccharide alpha-D-mannohydrolase, EC 3.2.1.113
   H2O + MNXM6479 ⇌ D-mannopyranose + MNXM7899  (intracellular)
   Genes: MGL_1324 or MGL_4045

3. R05976_c, EC 2.4.99.18
   Dolichyl diphosphate + MNXM9288 ⇌ Protein asparagine + MNXM9308  (intracellular)
   Genes: MGL_3807 or MGL_0777 or MGL_0809 or MGL_2445 or MGL_3050 or MGL_3394

4. UDP-N-acetyl-D-glucosamine:N-acetyl-D-glucosaminyl diphosphodolichol N-acetyl-D-glucosaminyltransferase, EC 2.4.1.141
   H(+) + UDP + N,N'-Diacetylchitobiosyldiphosphodolichol ⇌ UDP-N-acetyl-alpha-D-glucosamine(2-) + N-Acetyl-D-glucosaminyldiphosphodolichol  (intracellular)
   Genes: MGL_4144

5. MNXR36298_i, EC 2.4.1.260
   Dolichyl phosphate + MNXM9273 ⇌ Dolichyl phosphate D-mannose + MNXM9265  (intracellular)
   Genes: MGL_2261

6. R06261_c, EC 2.4.1.261
   Dolichyl phosphate D-mannose + MNXM9273 ⇌ (alpha-D-Mannosyl)8-beta-D-mannosyl-diacetylchitobiosyldiphosphodolichol + Dolichyl phosphate  (intracellular)
   Genes: MGL_3788

7. glycosyl transferase family 1 protein, EC 2.4.1.131
   GDP-alpha-D-mannose + MNXM9326 ⇌ GDP(2-) + (alpha-D-Mannosyl)4-beta-D-mannosyl-diacetylchitobiosyldiphosphodolichol  (intracellular)
   Genes: MGL_1160

8. GDPmannose:glycolipid 1,3-alpha-D-mannosyltransferase, EC 2.4.1.132
   GDP(2-) + alpha-D-Mannosyl-beta-D-mannosyl-diacetylchitobiosyldiphosphodolichol ⇌ beta-D-Mannosyldiacetylchitobiosyldiphosphodolichol + GDP-alpha-D-mannose  (intracellular)
   Genes: MGL_1050

9. GDPmannose:chitobiosyldiphosphodolichol beta-D-mannosyltransferase, EC 2.4.1.142
   GDP(2-) + beta-D-Mannosyldiacetylchitobiosyldiphosphodolichol ⇌ N,N'-Diacetylchitobiosyldiphosphodolichol + GDP-alpha-D-mannose  (intracellular)
   Genes: MGL_3730

10. GDP-mannose:glycolipid 1,2-alpha-D-mannosyltransferase, EC 2.4.1.131
   GDP-alpha-D-mannose + MNXM9296 ⇌ GDP(2-) + MNXM9326  (intracellular)
   Genes: MGL_1160

11. GDP-D-mannose:D-Man-alpha-(1->3)-D-Man-beta-(1->4)-D-GlcNAc-beta-(1->4)-D-GlcNAc-diphosphodolichol alpha-6-mannosyltransferase, EC 2.4.1.257
   GDP(2-) + MNXM9296 ⇌ alpha-D-Mannosyl-beta-D-mannosyl-diacetylchitobiosyldiphosphodolichol + GDP-alpha-D-mannose  (intracellular)
   Genes: MGL_1050

Genes: MGL_4144, MGL_2261, MGL_1324, MGL_4045, MGL_1160, MGL_3807, MGL_0777, MGL_0809, MGL_2445, MGL_3050, MGL_3394, MGL_1050, MGL_3730, MGL_3788

Subsystem: Various types of N-glycan biosynthesis